A KEGG organism pathway
Organism: Rhodococcus jostii (Prokaryotes > Bacteria > Actinomycetota > Rhodococcus)
Derived from the reference map by orthology, which does not show that the pathway is active here.

Reactions
  3-Hydroxy-3-(4-methylpent-3-en-1-yl)glutaryl-CoA => 7-Methyl-3-oxo-6-octenoyl-CoA. 3-Hydroxy-3-(4-methylpent-3-en-1-yl)glutaryl-CoA <=> 7-Methyl-3-oxo-6-octenoyl-CoA + Acetate (R08090, EC 4.1.3.4). Catalysed by hydroxymethylglutaryl-CoA lyase: RHA1_ro05078, RHA1_ro04924.
  7-Methyl-3-oxo-6-octenoyl-CoA => 5-Methylhex-4-enoyl-CoA. 7-Methyl-3-oxo-6-octenoyl-CoA + CoA <=> 5-Methylhex-4-enoyl-CoA + Acetyl-CoA (R08091, EC 2.3.1.16). Catalysed by acetyl-CoA acyltransferase: RHA1_ro06853, RHA1_ro05543, RHA1_ro10318, RHA1_ro11185, RHA1_ro02294, RHA1_ro05064, RHA1_ro03951.
  (2E)-5-Methylhexa-2,4-dienoyl-CoA => 3-Hydroxy-5-methylhex-4-enoyl-CoA. (2E)-5-Methylhexa-2,4-dienoyl-CoA + H2O <=> 3-Hydroxy-5-methylhex-4-enoyl-CoA (R08093, EC 4.2.1.17). Catalysed by enoyl-CoA hydratase: RHA1_ro07071, RHA1_ro01538, RHA1_ro09031, RHA1_ro04094, RHA1_ro06453; 3-hydroxyacyl-CoA dehydrogenase / enoyl-CoA hydratase / 3-hydroxybutyryl-CoA epimerase: fadB1 (RHA1_ro04205), fadB2 (RHA1_ro06116).
  3-Hydroxy-5-methylhex-4-enoyl-CoA => 5-Methyl-3-oxo-4-hexenoyl-CoA. 3-Hydroxy-5-methylhex-4-enoyl-CoA + NAD+ <=> 5-Methyl-3-oxo-4-hexenoyl-CoA + NADH + H+ (R08094, EC 1.1.1.35). Catalysed by 3-hydroxyacyl-CoA dehydrogenase / enoyl-CoA hydratase / 3-hydroxybutyryl-CoA epimerase: fadB1, fadB2.
  5-Methyl-3-oxo-4-hexenoyl-CoA => 3-Methylcrotonyl-CoA. 5-Methyl-3-oxo-4-hexenoyl-CoA + CoA <=> 3-Methylcrotonyl-CoA + Acetyl-CoA (R08095, EC 2.3.1.16). Catalysed by acetyl-CoA acyltransferase: RHA1_ro06853, RHA1_ro05543, RHA1_ro10318, RHA1_ro11185, RHA1_ro02294, RHA1_ro05064, RHA1_ro03951.
  cis-2-Methyl-5-isopropylhexa-2,5-dienoyl-CoA => 3-Hydroxy-2,6-dimethyl-5-methylene-heptanoyl-CoA. cis-2-Methyl-5-isopropylhexa-2,5-dienoyl-CoA + H2O <=> 3-Hydroxy-2,6-dimethyl-5-methylene-heptanoyl-CoA (R06411, EC 4.2.1.17). Catalysed by enoyl-CoA hydratase: RHA1_ro07071, RHA1_ro01538, RHA1_ro09031, RHA1_ro04094, RHA1_ro06453; 3-hydroxyacyl-CoA dehydrogenase / enoyl-CoA hydratase / 3-hydroxybutyryl-CoA epimerase: fadB1, fadB2.
  trans-2-Methyl-5-isopropylhexa-2,5-dienoyl-CoA => 3-Hydroxy-2,6-dimethyl-5-methylene-heptanoyl-CoA. trans-2-Methyl-5-isopropylhexa-2,5-dienoyl-CoA + H2O <=> 3-Hydroxy-2,6-dimethyl-5-methylene-heptanoyl-CoA (R06412, EC 4.2.1.17). Catalysed by enoyl-CoA hydratase: RHA1_ro07071, RHA1_ro01538, RHA1_ro09031, RHA1_ro04094, RHA1_ro06453; 3-hydroxyacyl-CoA dehydrogenase / enoyl-CoA hydratase / 3-hydroxybutyryl-CoA epimerase: fadB1, fadB2.
  (-)-Bornane-2,5-dione => (-)-5-Oxo-1,2-campholide. (-)-Bornane-2,5-dione + Reduced FMN + Oxygen <=> (-)-5-Oxo-1,2-campholide + FMN + H2O (R12149, EC 1.14.14.155). Catalysed by 3,6-diketocamphane 1,6-monooxygenase: RHA1_ro05412.

The pathway described above: Pinene, camphor and geraniol degradation - Rhodococcus jostii
KEGG pathway rha00907
Class: Metabolism > Metabolism of terpenoids and polyketides
